# Amino acid metabolism > degradation > arginine > urease accessory protein activities > urease accessory protein (ureD)

Organism: Brassica napus
Source: MapMan bin assignment (PLAZA 5.0)

Genes assigned to this bin (2):
- A05p10660
- C04p13760

Identifier: 4.2.1.3.1
Parent bin: Amino acid metabolism > degradation > arginine > urease accessory protein activities
